nicotinamide adenine dinucleotide biosynthesis, the salvage pathway
Mus musculus, Rat Genome Database Pathway Ontology annotations

Those metabolic reactions involved in the synthesis of nicotinamide adenine dinucleotide (NAD) from precursors such as nicotinamide, nicotinic acid or nicotinamide riboside, collectively known as vitamin B3 or niacin.

Identifier: PW:0001375
Synonyms: NAD biosynthesis, the salvage pathway
Parent terms: is a nicotinamide adenine dinucleotide biosynthetic pathway
Evidence codes: ISO sequence orthology

Genes annotated directly (8):
- Nadsyn1 (NAD synthetase 1): ISO PMID:20007326
- Nampt (nicotinamide phosphoribosyltransferase): ISO PMID:20007326
- Naprt (nicotinate phosphoribosyltransferase): ISO PMID:20007326
- Nmnat1 (nicotinamide nucleotide adenylyltransferase 1): ISO PMID:20007326
- Nmnat2 (nicotinamide nucleotide adenylyltransferase 2): ISO PMID:20007326
- Nmnat3 (nicotinamide nucleotide adenylyltransferase 3): ISO PMID:20007326
- Nmrk1 (nicotinamide riboside kinase 1): ISO PMID:20007326
- Nmrk2 (nicotinamide riboside kinase 2): ISO PMID:20007326
